# Lysine biosynthesis - Oceanobacillus kimchii
KEGG pathway okm00300
Organism: Oceanobacillus kimchii (Prokaryotes > Bacteria > Bacilli > Oceanobacillus)
The steps and any description are KEGG's general ones. This genome's genes are matched to them by orthology.
Only part of this genome's gene assignments is listed here.
Class: Metabolism > Amino acid metabolism

Lysine biosynthesis, acetyl-DAP pathway, aspartate => lysine (module M00525, complete in this genome):
1) L-Aspartate => 4-Phospho-L-aspartate. Reaction R00480.
2) 4-Phospho-L-aspartate => L-Aspartate 4-semialdehyde. L-Aspartate 4-semialdehyde + Orthophosphate + NADP+ <=> 4-Phospho-L-aspartate + NADPH + H+ (R02291, EC 1.2.1.11). Catalysed by aspartate-semialdehyde dehydrogenase: asd (ACN6MR_07975).
3) L-Aspartate 4-semialdehyde => (2S,4S)-4-Hydroxy-2,3,4,5-tetrahydrodipicolinate. L-Aspartate 4-semialdehyde + Pyruvate <=> (2S,4S)-4-Hydroxy-2,3,4,5-tetrahydrodipicolinate + H2O (R10147, EC 4.3.3.7). Catalysed by 4-hydroxy-tetrahydrodipicolinate synthase: dapA (ACN6MR_08510), ACN6MR_14670.
4) (2S,4S)-4-Hydroxy-2,3,4,5-tetrahydrodipicolinate => 2,3,4,5-Tetrahydrodipicolinate. 2,3,4,5-Tetrahydrodipicolinate + NAD+ + H2O <=> (2S,4S)-4-Hydroxy-2,3,4,5-tetrahydrodipicolinate + NADH + H+ (R04198, EC 1.17.1.8). Catalysed by 4-hydroxy-tetrahydrodipicolinate reductase: dapB (ACN6MR_08830). Alternatively: 2,3,4,5-Tetrahydrodipicolinate + NADP+ + H2O <=> (2S,4S)-4-Hydroxy-2,3,4,5-tetrahydrodipicolinate + NADPH + H+ (R04199, EC 1.17.1.8). Catalysed by 4-hydroxy-tetrahydrodipicolinate reductase: dapB.
5) 2,3,4,5-Tetrahydrodipicolinate => N-Acetyl-L-2-amino-6-oxopimelate. 2,3,4,5-Tetrahydrodipicolinate + Acetyl-CoA + H2O <=> N-Acetyl-L-2-amino-6-oxopimelate + CoA (R04364, EC 2.3.1.89). Catalysed by tetrahydrodipicolinate N-acetyltransferase: dapD (ACN6MR_06955).
6) N-Acetyl-L-2-amino-6-oxopimelate => N6-Acetyl-LL-2,6-diaminoheptanedioate. Reaction R04467.
7) N6-Acetyl-LL-2,6-diaminoheptanedioate <=> LL-2,6-Diaminoheptanedioate. Reaction R02733.
8) LL-2,6-Diaminoheptanedioate <=> meso-2,6-Diaminoheptanedioate (R02735, EC 5.1.1.7). Catalysed by diaminopimelate epimerase: dapF (ACN6MR_11870).
9) meso-2,6-Diaminoheptanedioate => L-Lysine. meso-2,6-Diaminoheptanedioate <=> L-Lysine + CO2 (R00451, EC 4.1.1.20). Catalysed by diaminopimelate decarboxylase: lysA (ACN6MR_09155).

Modules complete in this genome:
* Lysine biosynthesis, DAP aminotransferase pathway, aspartate => lysine (M00527)
* Lysine biosynthesis, acetyl-DAP pathway, aspartate => lysine (M00525)
